Tetrahydrofolylpolyglutamate biosynthesis in Gossypium hirsutum

Class: Cofactor biosynthesis. Proteins placed by automatic annotation (unreviewed entries).

Member: tetrahydrofolate synthase (EC 6.3.2.17). Genes: LOC107900459 (A0A1U8ITW2), LOC107900458 (A0A1U8IYW0), LOC107962034 (A0A1U8PRE5)
  (6S)-5,6,7,8-tetrahydrofolyl-(gamma-L-Glu)(n) + L-glutamate + ATP = (6S)-5,6,7,8-tetrahydrofolyl-(gamma-L-Glu)(n+1) + ADP + phosphate + H(+) [RHEA:10580]
